MapMan bin: Protein biosynthesis > translation elongation > eEF2 mRNA-translocation factor activity > regulatory eEF2 diphthamide-modification > diphthamide biosynthesis protein (DPH1)
Species: Brachypodium distachyon
Database: MapMan bin assignment (PLAZA 5.0)
Identifier: 17.5.2.2.1
Parent bin: Protein biosynthesis > translation elongation > eEF2 mRNA-translocation factor activity > regulatory eEF2 diphthamide-modification

Genes assigned to this bin (1):
- LOC100829197 (2-(3-amino-3-carboxypropyl)histidine synthase subunit 1)
